Pathway: Tryptophan metabolism - Ruegeria pomeroyi
KEGG pathway sil00380
Organism: Ruegeria pomeroyi (Prokaryotes > Bacteria > Alphaproteobacteria > Ruegeria)
The steps and any description are KEGG's general ones. This genome's genes are matched to them by orthology.
Class: Metabolism > Amino acid metabolism

Reactions
  L-Tryptophan => L-Formylkynurenine. L-Tryptophan + Oxygen <=> L-Formylkynurenine (R00678, EC 1.13.11.11). Catalysed by tryptophan 2,3-dioxygenase: SPOA0409.
  3-Hydroxy-L-kynurenine => 3-Hydroxyanthranilate. 3-Hydroxy-L-kynurenine + H2O <=> 3-Hydroxyanthranilate + L-Alanine (R02668, EC 3.7.1.3). Catalysed by kynureninase: kynU (SPO2824).
  3-Hydroxyanthranilate => 2-Amino-3-carboxymuconate semialdehyde. 3-Hydroxyanthranilate + Oxygen <=> 2-Amino-3-carboxymuconate semialdehyde (R02665, EC 1.13.11.6). Catalysed by 3-hydroxyanthranilate 3,4-dioxygenase: SPO1774.
  5-Hydroxy-L-tryptophan => Serotonin. 5-Hydroxy-L-tryptophan <=> Serotonin + CO2 (R02701, EC 4.1.1.28). Catalysed by aromatic-L-amino-acid/L-tryptophan decarboxylase: SPO3687.
  L-Tryptophan => Tryptamine. L-Tryptophan <=> Tryptamine + CO2 (R00685, EC 4.1.1.105, 4.1.1.28). Catalysed by aromatic-L-amino-acid/L-tryptophan decarboxylase: SPO3687.
  3-Hydroxyanthranilate => Cinnavalininate. 2 3-Hydroxyanthranilate + 4 Oxygen <=> Cinnavalininate + 2 Superoxide + 2 Hydrogen peroxide + 2 H+ (R02670, EC 1.11.1.21). Catalysed by catalase-peroxidase: katG (SPOA0061).
  Indole-3-acetaldehyde => Indole-3-acetate. Indole-3-acetaldehyde + NAD+ + H2O <=> Indole-3-acetate + NADH + H+ (R02678, EC 1.2.1.3). Catalysed by aldehyde dehydrogenase (NAD+): SPO0097, SPO3368, SPO3382.
  (Indol-3-yl)acetamide => Indole-3-acetate. (Indol-3-yl)acetamide + H2O <=> Indole-3-acetate + Ammonia (R03096, EC 3.5.1.4, 3.5.1.-). Catalysed by amidase: nylA (SPO2527), SPO2583, SPO2938; indoleacetamide hydrolase: SPO1489.
  3-Indoleacetonitrile => Indole-3-acetate. 3-Indoleacetonitrile + 2 H2O <=> Indole-3-acetate + Ammonia (R03093, EC 3.5.5.1). Catalysed by nitrilase: SPOA0114.
  3-Indoleacetonitrile => (Indol-3-yl)acetamide. (Indol-3-yl)acetamide <=> 3-Indoleacetonitrile + H2O (R04020, EC 4.2.1.84). Catalysed by nitrile hydratase subunit alpha: nthA (SPO1314); nitrile hydratase subunit beta: nthB (SPO1315).
  L-Formylkynurenine => Formylanthranilate. L-Formylkynurenine + H2O <=> Formylanthranilate + L-Alanine (R03936, EC 3.7.1.3). Catalysed by kynureninase: kynU.
  L-Kynurenine => Anthranilate. L-Kynurenine + H2O <=> Anthranilate + L-Alanine (R00987, EC 3.7.1.3). Catalysed by kynureninase: kynU.
  2-Oxoadipate => Glutaryl-CoA. 2-Oxoadipate + CoA + NAD+ <=> Glutaryl-CoA + CO2 + NADH + H+ (R01933, EC 1.2.1.-). Catalysed by dihydrolipoyl dehydrogenase: lpdA (SPO0340), SPO2222; 2-oxoglutarate dehydrogenase E2 component (dihydrolipoamide succinyltransferase): sucB (SPO0343).
  Glutaryl-CoA => Crotonoyl-CoA. Glutaryl-CoA + Electron-transferring flavoprotein <=> Crotonoyl-CoA + Reduced electron-transferring flavoprotein + CO2 (R02488, EC 1.3.8.6). Catalysed by glutaryl-CoA dehydrogenase: gcdH (SPO1955).
  Crotonoyl-CoA => (S)-3-Hydroxybutanoyl-CoA. (S)-3-Hydroxybutanoyl-CoA <=> Crotonoyl-CoA + H2O (R03026, EC 4.2.1.17). Catalysed by 3-hydroxyacyl-CoA dehydrogenase / enoyl-CoA hydratase / 3-hydroxybutyryl-CoA epimerase: fabJ-1 (SPO2920), fabJ-2 (SPOA0424).
  (S)-3-Hydroxybutanoyl-CoA => Acetoacetyl-CoA. (S)-3-Hydroxybutanoyl-CoA + NAD+ <=> Acetoacetyl-CoA + NADH + H+ (R01975, EC 1.1.1.35). Catalysed by 3-hydroxyacyl-CoA dehydrogenase / enoyl-CoA hydratase / 3-hydroxybutyryl-CoA epimerase: fabJ-1, fabJ-2.
  Acetoacetyl-CoA => Acetyl-CoA. 2 Acetyl-CoA <=> CoA + Acetoacetyl-CoA (R00238, EC 2.3.1.9). Catalysed by acetyl-CoA C-acetyltransferase: bktB (SPO0142), phbA (SPO0326), SPO1013, SPO2918, SPO3408, SPOA0425.
  5-Hydroxykynurenine => 5-Hydroxykynurenamine. 5-Hydroxykynurenamine + CO2 <=> 5-Hydroxykynurenine (R04909, EC 4.1.1.28). Catalysed by aromatic-L-amino-acid/L-tryptophan decarboxylase: SPO3687.
  5-Hydroxyindoleacetaldehyde => 5-Hydroxyindoleacetate. 5-Hydroxyindoleacetaldehyde + NAD+ + H2O <=> 5-Hydroxyindoleacetate + H+ + NADH (R04903, EC 1.2.1.3). Catalysed by aldehyde dehydrogenase (NAD+): SPO0097, SPO3368, SPO3382.

Compounds on the reference map, across all species
Acetyl-CoA; L-Tryptophan; Anthranilate; 2-Oxoadipate; L-Kynurenine; Indolepyruvate; Acetoacetyl-CoA; Tryptamine; Indole; Glutaryl-CoA; 3-Hydroxyanthranilate; Indole-3-acetaldehyde; 5-Hydroxy-L-tryptophan; Serotonin; Crotonoyl-CoA; Indole-3-acetate; Indole-3-ethanol; N-Acetylserotonin; 7,8-Dihydroxykynurenate; (S)-3-Hydroxybutanoyl-CoA; 7,8-Dihydro-7,8-dihydroxykynurenate; 4-(2-Aminophenyl)-2,4-dioxobutanoate; Melatonin; 4-Hydroxy-2-quinolinecarboxylic acid; 2-Aminophenol; 2-Aminophenoxazin-3-one; N-Acetylisatin; 2-Aminomuconate; N-Acetylindoxyl; Xanthurenic acid; (Indol-3-yl)acetamide; L-Formylkynurenine; 2,3-Dihydroxyindole; Indole-3-acetaldehyde oxime; 3-Indoleacetonitrile; 3-Hydroxy-L-kynurenine; (Indol-3-yl)glycolaldehyde; gamma-Oxalocrotonate; 2-Formylaminobenzaldehyde; Quinolinate; 2-Aminomuconate semialdehyde; 2-Amino-3-carboxymuconate semialdehyde; 5-Hydroxyindoleacetaldehyde; 5-Hydroxyindoleacetate; 3-Hydroxykynurenamine; 4,8-Dihydroxyquinoline; 5-Hydroxykynurenamine; 4,6-Dihydroxyquinoline; Cinnavalininate; 5-(3'-Carboxy-3'-oxopropenyl)-4,6-dihydroxypicolinate; Formyl-N-acetyl-5-methoxykynurenamine; 6-Hydroxymelatonin; 3-Methylindolepyruvate; 4-(2-Amino-3-hydroxyphenyl)-2,4-dioxobutanoate; 5-Hydroxyindolepyruvate; Formyl-5-hydroxykynurenamine; 5-Hydroxy-N-formylkynurenine; 5-Hydroxykynurenine; 4-(2-Amino-5-hydroxyphenyl)-2,4-dioxobutanoate; Formylanthranilate; 5-(2'-Formylethyl)-4,6-dihydroxypicolinate; 5-(2'-Carboxyethyl)-4,6-dihydroxypicolinate; 5-(3'-Carboxy-3'-oxopropyl)-4,6-dihydroxypicolinate; Indoxyl; 5-Methoxytryptamine; 5-Methoxyindoleacetate; 6-Hydroxykynurenate; 8-Methoxykynurenate; 3-Methoxyanthranilate; 5-Hydroxyindoleacetylglycine; 3-Methyldioxyindole; 2-Formaminobenzoylacetate; Glucobrassicin; N-Methylserotonin; N-Methyltryptamine; Skatole; Picolinic acid; Indolylmethylthiohydroximate; Indolylmethyl-desulfoglucosinolate; S-(Indolylmethylthiohydroximoyl)-L-cysteine; N-Hydroxyl-tryptamine; (R)-(Indol-3-yl)lactate; 2-Oxoindole-3-acetate

Related pathways
  Glycolysis / Gluconeogenesis; Benzoate degradation; Phenylalanine, tyrosine and tryptophan biosynthesis; Aminobenzoate degradation; Nicotinate and nicotinamide metabolism
